Galactose metabolism in Devosia enhydra

Class: Carbohydrate metabolism. Proteins placed by automatic annotation (unreviewed entries).

Member: UDP-glucose 4-epimerase (EC 5.1.3.2). Genes: SAMN02983003_3835 (A0A1K2I4J3)
  UDP-alpha-D-glucose = UDP-alpha-D-galactose [RHEA:22168]
